DTTP biosynthesis in Streptomyces solincola

Class: Pyrimidine metabolism. Proteins placed by automatic annotation (unreviewed entries).

Member: thymidylate synthase (FAD) (EC 2.1.1.148). Genes: thyX (C6N75_19850, A0A2S9PSZ2)
  dUMP + (6R)-5,10-methylene-5,6,7,8-tetrahydrofolate + NADPH + H(+) = dTMP + (6S)-5,6,7,8-tetrahydrofolate + NADP(+) [RHEA:29043]
